# Lysine degradation - Aquibium oceanicum
KEGG pathway meso00310
Organism: Aquibium oceanicum (Prokaryotes > Bacteria > Alphaproteobacteria > Aquibium)
The steps and any description are KEGG's general ones. This genome's genes are matched to them by orthology.
Only part of this genome's gene assignments is listed here.
Class: Metabolism > Amino acid metabolism

Reactions:
  5-Oxopentanoate <=> Glutarate. 5-Oxopentanoate + NAD+ + H2O <=> Glutarate + NADH + H+ (R02401, EC 1.2.1.20). Catalysed by succinate-semialdehyde dehydrogenase / glutarate-semialdehyde dehydrogenase: BSQ44_08105, BSQ44_09530, gabD (BSQ44_12900), BSQ44_19955, BSQ44_21915.
  Glutaryl-CoA => Crotonoyl-CoA. Glutaryl-CoA + Electron-transferring flavoprotein <=> Crotonoyl-CoA + Reduced electron-transferring flavoprotein + CO2 (R02488, EC 1.3.8.6). Catalysed by glutaryl-CoA dehydrogenase: BSQ44_18945.
  Crotonoyl-CoA => (S)-3-Hydroxybutanoyl-CoA. (S)-3-Hydroxybutanoyl-CoA <=> Crotonoyl-CoA + H2O (R03026, EC 4.2.1.17). Catalysed by enoyl-CoA hydratase: BSQ44_03705; 3-hydroxyacyl-CoA dehydrogenase / enoyl-CoA hydratase / 3-hydroxybutyryl-CoA epimerase: BSQ44_20340.
  (S)-3-Hydroxybutanoyl-CoA <=> Acetoacetyl-CoA. (S)-3-Hydroxybutanoyl-CoA + NAD+ <=> Acetoacetyl-CoA + NADH + H+ (R01975, EC 1.1.1.35). Catalysed by 3-hydroxyacyl-CoA dehydrogenase / enoyl-CoA hydratase / 3-hydroxybutyryl-CoA epimerase: BSQ44_20340.
  Acetoacetyl-CoA => Acetyl-CoA. 2 Acetyl-CoA <=> CoA + Acetoacetyl-CoA (R00238, EC 2.3.1.16, 2.3.1.9). Catalysed by acetyl-CoA C-acetyltransferase: BSQ44_08950, BSQ44_18815, BSQ44_20350, BSQ44_21890, BSQ44_25095.
  [Dihydrolipoyllysine-residue succinyltransferase] S-glutaryldihydrolipoyllysine => Glutaryl-CoA. Glutaryl-CoA + Enzyme N6-(dihydrolipoyl)lysine <=> CoA + [Dihydrolipoyllysine-residue succinyltransferase] S-glutaryldihydrolipoyllysine (R02571, EC 2.3.1.61). Catalysed by 2-oxoglutarate dehydrogenase E2 component (dihydrolipoamide succinyltransferase): BSQ44_00075.
  Enzyme N6-(dihydrolipoyl)lysine => Enzyme N6-(lipoyl)lysine. Enzyme N6-(dihydrolipoyl)lysine + NAD+ <=> Enzyme N6-(lipoyl)lysine + NADH + H+ (R07618, EC 1.8.1.4). Catalysed by dihydrolipoyl dehydrogenase: BSQ44_00920, BSQ44_15295, BSQ44_21040.
  4-Trimethylammoniobutanal => 4-Trimethylammoniobutanoate. 4-Trimethylammoniobutanal + NAD+ + H2O <=> 4-Trimethylammoniobutanoate + NADH + H+ (R03283, EC 1.2.1.3). Catalysed by aldehyde dehydrogenase (NAD+): BSQ44_02935, BSQ44_04965, BSQ44_07685, BSQ44_09725, BSQ44_09820, BSQ44_19525.
